Organism: Phocaeicola coprocola. Proteins placed by automatic annotation (unreviewed entries).

Member: beta-ketoacyl-[acyl-carrier-protein] synthase III (EC 2.3.1.180). Genes: fabH (DWY20_08375, A0A412GM50)
  malonyl-[ACP] + acetyl-CoA + H(+) = 3-oxobutanoyl-[ACP] + CO2 + CoA [RHEA:12080]
Member: 3-oxoacyl-[acyl-carrier-protein] reductase (EC 1.1.1.100). Genes: fabG (DWY20_06115, A0A412GS84)
  a (3R)-hydroxyacyl-[ACP] + NADP(+) = a 3-oxoacyl-[ACP] + NADPH + H(+) [RHEA:17397]
Member: beta-ketoacyl-[acyl-carrier-protein] synthase I (EC 2.3.1.41); beta-ketoacyl-[acyl-carrier-protein] synthase II (EC 2.3.1.179). Genes: fabF (DWY20_06060, A0A412GSH9)
  a fatty acyl-[ACP] + malonyl-[ACP] + H(+) = a 3-oxoacyl-[ACP] + holo-[ACP] + CO2 [RHEA:22836]
  (9Z)-hexadecenoyl-[ACP] + malonyl-[ACP] + H(+) = 3-oxo-(11Z)-octadecenoyl-[ACP] + holo-[ACP] + CO2 [RHEA:55040]
Other members. Genes: acpP (DWY20_06055, A0A412GSQ5)

Pathway: fatty acid biosynthesis (lipid metabolism) in Phocaeicola coprocola.
